A KEGG organism pathway
Organism: Novilysobacter avium (Prokaryotes > Bacteria > other Gammaproteobacteria > Novilysobacter)
Genes are placed on KEGG's reference pathway by orthology. The organism may not use every step.

[Genes]
  INQ42_01810: RNA pyrophosphohydrolase [K08311; EC 3.6.1.-]
  INQ42_06140: Rne/Rng family ribonuclease [K08300; EC 3.1.26.12]
  rhlB (INQ42_00940): ATP-dependent RNA helicase RhlB [K03732; EC 5.6.2.7]
  eno (INQ42_03775): phosphopyruvate hydratase [K01689; EC 4.2.1.11]
  pnp (INQ42_07865): polyribonucleotide nucleotidyltransferase [K00962; EC 2.7.7.8]
  INQ42_08230: DEAD/DEAH box helicase [K11927; EC 5.6.2.7]
  rnr (INQ42_08700): ribonuclease R [K12573; EC 3.1.13.1]
  INQ42_06945: DEAD/DEAH box helicase [K05592; EC 5.6.2.7]
  recQ (INQ42_10385): DNA helicase RecQ [K03654; EC 5.6.2.4]
  rho (INQ42_00930): transcription termination factor Rho [K03628]
  dnaK (INQ42_07100): molecular chaperone DnaK [K04043]
  groL (INQ42_01960): chaperonin GroEL [K04077; EC 5.6.1.7]
  hfq (INQ42_03855): RNA chaperone Hfq [K03666]
  ppk1 (INQ42_09425): polyphosphate kinase 1 [K00937; EC 2.7.4.1]
  pcnB (INQ42_08180): polynucleotide adenylyltransferase PcnB [K00970; EC 2.7.7.19]

The pathway described above: RNA degradation - Novilysobacter avium
KEGG pathway lavi03018
Class: Genetic Information Processing > Folding, sorting and degradation

The correct processing, quality control and turnover of cellular RNA molecules are critical to many aspects in the expression of genetic information. In eukaryotes, two major pathways of mRNA decay exist and both pathways are initiated by poly(A) shortening of the mRNA. In the 5' to 3' pathway, this is followed by decapping which then permits the 5' to 3' exonucleolytic degradation of transcripts. In the 3' to 5' pathway, the exosome, a large multisubunit complex, plays a key role. The exosome exists in archaeal cells, too. In bacteria, endoribonuclease E, a key enzyme involved in RNA decay and processing, organizes a protein complex called degradosome. RNase E or R interacts with the phosphate-dependent exoribonuclease polynucleotide phosphorylase, DEAD-box helicases, and additional factors in the RNA-degrading complex.
